MapMan bin: Cell wall organisation > Casparian strip formation > lignin polymerization scaffold protein (CASP)
Species: Gossypium hirsutum
Database: MapMan bin assignment (PLAZA 5.0)
Identifier: 21.10.3
Parent bin: Cell wall organisation > Casparian strip formation

Genes assigned to this bin (19):
Gohir.A01G137721, Gohir.A04G059400, Gohir.D08G016500, Gohir.A08G006300, Gohir.A08G006400, Gohir.D01G127200, Gohir.D12G167400, Gohir.D04G047300, Gohir.D08G016800, Gohir.A08G006600, Gohir.A08G006100, Gohir.A08G006500, Gohir.D08G016400, Gohir.D08G016700, Gohir.D11G337800, Gohir.A05G368100, Gohir.D01G127100, Gohir.D04G084300, Gohir.A11G318600
